Organism: Brassica oleracea
Source: MapMan bin assignment (PLAZA 5.0)

Component NDUFB1 (2):
BolC1t02582H, BolC7t45314H

Component NDUFB2 (3):
BolC2t09367H, BolC6t38340H, BolC6t40055H

Component NDUFB3 (3):
BolC2t11149H, BolC8t49293H, BolC5t29979H

Component NDUFB4 (3):
BolC3t14450H, BolC4t23397H, BolC4t27587H

Component NDUFB7 (3):
BolC7t43802H BolC9t55922H BolC2t11096H

Component NDUFB8 (3):
BolC2t10971H, BolC7t43663H, BolC9t55849H

Component NDUFB9 (3):
BolC1t00400H, BolC3t20846H, BolC7t46501H

Component NDUFB10 (3):
BolC1t04540H, BolC3t17241H, BolC5t33461H

Component NDUFB11 (2):
BolC4t21980H, BolC4t28461H

MapMan bin: Cellular respiration > oxidative phosphorylation > NADH dehydrogenase complex > non-core modules > beta subcomplex
Identifier: 2.4.1.4.2
Parent bin: Cellular respiration > oxidative phosphorylation > NADH dehydrogenase complex > non-core modules
Child terms with annotated genes: Cellular respiration > oxidative phosphorylation > NADH dehydrogenase complex > non-core modules > beta subcomplex > component NDUFB1 (2); Cellular respiration > oxidative phosphorylation > NADH dehydrogenase complex > non-core modules > beta subcomplex > component NDUFB2 (3); Cellular respiration > oxidative phosphorylation > NADH dehydrogenase complex > non-core modules > beta subcomplex > component NDUFB3 (3); Cellular respiration > oxidative phosphorylation > NADH dehydrogenase complex > non-core modules > beta subcomplex > component NDUFB4 (3); Cellular respiration > oxidative phosphorylation > NADH dehydrogenase complex > non-core modules > beta subcomplex > component NDUFB7 (3); Cellular respiration > oxidative phosphorylation > NADH dehydrogenase complex > non-core modules > beta subcomplex > component NDUFB8 (3); Cellular respiration > oxidative phosphorylation > NADH dehydrogenase complex > non-core modules > beta subcomplex > component NDUFB9 (3); Cellular respiration > oxidative phosphorylation > NADH dehydrogenase complex > non-core modules > beta subcomplex > component NDUFB10 (3); Cellular respiration > oxidative phosphorylation > NADH dehydrogenase complex > non-core modules > beta subcomplex > component NDUFB11 (2)
